EMBL GEMs Clostridium acetireducens DSM 10703: Cofactor and Prosthetic Group Biosynthesis
Organism: Clostridium acetireducens DSM 10703
78 reactions and 56 genes.
The model file names no subsystems; reactions are grouped by the subsystem or pathway that their identifiers have in BiGG, VMH, KEGG or MetaCyc, so a group may be only a fragment of its pathway.

- 4-amino-4-deoxychorismate -> 4-Aminobenzoate + H+ + Pyruvate in the cytosol. 4-aminobenzoate synthase (EC 4.1.3.38), encoded by WP_070110694.1.
- 4-Aminobenzoate + 6-hydroxymethyl-dihydropterin pyrophosphate -> Dihydropteroate + Diphosphate in the cytosol. Dihydropteroate synthase (EC 2.5.1.15), encoded by WP_070110458.1.
- ATP + Dihydropteroate + L-Glutamate -> ADP + 7,8-Dihydrofolate + H+ + Phosphate in the cytosol. Dihydrofolate synthase (EC 6.3.2.17), encoded by WP_070110256.1.
- 7,8-Dihydrofolate + H+ + Nicotinamide adenine dinucleotide phosphate - reduced <-> Nicotinamide adenine dinucleotide phosphate + 5,6,7,8-Tetrahydrofolate in the cytosol. Dihydrofolate reductase (EC 1.5.1.3), no gene assigned.
- Glyceraldehyde 3-phosphate + H+ + Pyruvate -> CO2 + 1-deoxy-D-xylulose 5-phosphate in the cytosol. 1-deoxy-D-xylulose 5-phosphate synthase (EC 2.2.1.7), encoded by WP_070109179.1.
- 1-deoxy-D-xylulose 5-phosphate + H+ + Nicotinamide adenine dinucleotide phosphate - reduced -> 2-C-methyl-D-erythritol 4-phosphate + Nicotinamide adenine dinucleotide phosphate in the cytosol. 1-deoxy-D-xylulose reductoisomerase (EC 1.1.1.267), encoded by WP_070109054.1.
- 2-C-methyl-D-erythritol 4-phosphate + CTP + H+ -> 4-(cytidine 5'-diphospho)-2-C-methyl-D-erythritol + Diphosphate in the cytosol. 2-C-methyl-D-erythritol 4-phosphate cytidylyltransferase (EC 2.7.7.60), encoded by WP_070109669.1.
- 4-(cytidine 5'-diphospho)-2-C-methyl-D-erythritol + ATP -> 2-phospho-4-(cytidine 5'-diphospho)-2-C-methyl-D-erythritol + ADP + H+ in the cytosol. 4-(cytidine 5'-diphospho)-2-C-methyl-D-erythritol kinase (EC 2.7.1.148), encoded by WP_070110189.1.
- 2-phospho-4-(cytidine 5'-diphospho)-2-C-methyl-D-erythritol -> 2-C-methyl-D-erythritol 2,4-cyclodiphosphate + CMP in the cytosol. 2-C-methyl-D-erythritol 2,4-cyclodiphosphate synthase (EC 4.6.1.12), encoded by WP_070110642.1.
- 2-C-methyl-D-erythritol 2,4-cyclodiphosphate + Nicotinamide adenine dinucleotide - reduced -> 1-hydroxy-2-methyl-2-(E)-butenyl 4-diphosphate + H2O + Nicotinamide adenine dinucleotide in the cytosol. 2C-methyl-D-erythritol 2,4 cyclodiphosphate dehydratase, encoded by WP_070109056.1.
- H+ + 1-hydroxy-2-methyl-2-(E)-butenyl 4-diphosphate + Nicotinamide adenine dinucleotide - reduced -> Dimethylallyl diphosphate + H2O + Nicotinamide adenine dinucleotide in the cytosol. 1-hydroxy-2-methyl-2-(E)-butenyl 4-diphosphate reductase (dmpp) (EC 1.17.1.2), encoded by WP_070109098.1.
- Dimethylallyl diphosphate + Isopentenyl diphosphate -> Geranyl diphosphate + Diphosphate in the cytosol. Dimethylallyltranstransferase (EC 2.5.1.1), encoded by WP_070109177.1.
- Geranyl diphosphate + Isopentenyl diphosphate -> Farnesyl diphosphate + Diphosphate in the cytosol. Geranyltranstransferase (EC 2.5.1.10), encoded by WP_070109177.1.
- Farnesyl diphosphate + 5 Isopentenyl diphosphate -> All-trans-Octaprenyl diphosphate + 5 Diphosphate in the cytosol. Octaprenyl pyrophosphate synthase (EC 2.5.1.90), no gene assigned.
- 1,4-Dihydroxy-2-naphthoate + All-trans-Octaprenyl diphosphate -> 2-Demethylmenaquinone 8 + CO2 + H+ + Diphosphate in the cytosol. 1,4-dihydroxy-2-naphthoate octaprenyltransferase, no gene assigned.
- 2-Demethylmenaquinone 8 + S-Adenosyl-L-methionine -> S-Adenosyl-L-homocysteine + H+ + Menaquinone 8 in the cytosol. S-adenosylmethione:2-demethylmenaquinone methyltransferase, no gene assigned.
- Farnesyl diphosphate + 8 Isopentenyl diphosphate -> 8 Diphosphate + Undecaprenyl diphosphate in the cytosol. Undecaprenyl diphosphate synthase (EC 2.5.1, 2.5.1.31, 2.5.1.), encoded by WP_070109052.1 or WP_070111358.1.
- H+ + 1-hydroxy-2-methyl-2-(E)-butenyl 4-diphosphate + Nicotinamide adenine dinucleotide - reduced -> H2O + Isopentenyl diphosphate + Nicotinamide adenine dinucleotide in the cytosol. 1-hydroxy-2-methyl-2-(E)-butenyl 4-diphosphate reductase (ipdp) (EC 1.17.1.2), encoded by WP_070109098.1.
- ATP + L-Cysteine + 1-deoxy-D-xylulose 5-phosphate + L-Tyrosine -> 4-Methyl-5-(2-phosphoethyl)-thiazole + L-Alanine + AMP + CO2 + H+ + H2O + Diphosphate + 4-Hydroxy-benzyl alcohol in the cytosol. Thiazole phosphate synthesis, encoded by WP_070110355.1 or WP_070110356.1 or WP_070110424.1.
- 2-Methyl-4-amino-5-hydroxymethylpyrimidine diphosphate + 4-Methyl-5-(2-phosphoethyl)-thiazole + H+ -> Diphosphate + Thiamin monophosphate in the cytosol. Thiamine-phosphate diphosphorylase (EC 2.5.1.3), encoded by WP_070109729.1 or WP_070110462.1.
- ATP + Thiamin monophosphate -> ADP + Thiamine diphosphate in the cytosol. Thiamine-phosphate kinase (EC 2.7.4.16), no gene assigned.
- 2 H2O + Thiamine diphosphate -> H+ + 2 Phosphate + Thiamin in the cytosol. Acidphosphatase (EC 3.1.3.2), no gene assigned.
- ATP + Thiamin -> ADP + H+ + Thiamin monophosphate in the cytosol. Thiamine kinase (EC 2.7.1.89), encoded by WP_070111111.1.
- 5-amino-1-(5-phospho-D-ribosyl)imidazole + H2O + Nicotinamide adenine dinucleotide -> 4-Amino-2-methyl-5-phosphomethylpyrimidine + 2 Formate + 3 H+ + Nicotinamide adenine dinucleotide - reduced in the cytosol. 4-amino-2-methyl-5-phosphomethylpyrimidine synthetase, encoded by WP_070111169.1.
- 4-Amino-2-methyl-5-phosphomethylpyrimidine + ATP -> 2-Methyl-4-amino-5-hydroxymethylpyrimidine diphosphate + ADP in the cytosol. Phosphomethylpyrimidine kinase (EC 2.7.4.7), encoded by WP_070109727.1.
- L-Aspartate + H+ -> Beta-Alanine + CO2 in the cytosol. Aspartate 1-decarboxylase (EC 4.1.1.15), encoded by WP_070109695.1.
- Beta-Alanine + ATP + (R)-Pantoate -> AMP + H+ + (R)-Pantothenate + Diphosphate in the cytosol. Pantothenate synthase (EC 6.3.2.1), encoded by WP_070109694.1.
- ATP + (R)-Pantothenate -> D-4'-Phosphopantothenate + ADP + H+ in the cytosol. Pantothenate kinase (EC 2.7.1.33), encoded by WP_070109846.1.
- D-4'-Phosphopantothenate + CTP + L-Cysteine -> N-((R)-4-Phosphopantothenoyl)-L-cysteine + CMP + H+ + Diphosphate in the cytosol. Phosphopantothenate-cysteine ligase (EC 6.3.2.5), encoded by WP_070109003.1.
- N-((R)-4-Phosphopantothenoyl)-L-cysteine + H+ -> CO2 + Pantetheine 4'-phosphate in the cytosol. Phosphopantothenoylcysteine decarboxylase (EC 4.1.1.36), encoded by WP_070109003.1.
- ATP + H+ + Pantetheine 4'-phosphate -> Dephospho-CoA + Diphosphate in the cytosol. Pantetheine-phosphate adenylyltransferase (EC 2.7.7.3), encoded by WP_070109021.1.
- ATP + Dephospho-CoA -> ADP + Coenzyme A + H+ in the cytosol. Dephospho-CoA kinase (EC 2.7.1.24), encoded by WP_070109397.1.
- L-Aspartate + O2 -> H+ + Hydrogen peroxide + Iminoaspartate in the cytosol. L-aspartate oxidase (EC 1.4.3.16), no gene assigned.
- Dihydroxyacetone phosphate + Iminoaspartate -> 2 H2O + Phosphate + Quinolinate in the cytosol. Quinolinate synthase (EC 2.5.1.72), encoded by WP_084027632.1.
- 2 H+ + 5-Phospho-alpha-D-ribose 1-diphosphate + Quinolinate -> CO2 + Nicotinate D-ribonucleotide + Diphosphate in the cytosol. Nicotinate-nucleotide diphosphorylase (carboxylating) (EC 2.4.2.19), encoded by WP_070111359.1.
- Dethiobiotin + 2 Sulfur <-> Biotin + Hydrogen sulfide in the cytosol. Biotin synthase (EC 2.8.1.6), encoded by WP_070110461.1.
- S-Adenosyl-L-methionine + Dethiobiotin + Sulfur -> Biotin + 5'-Deoxyadenosine + H+ + L-Methionine in the cytosol. Biotin synthase (EC 2.8.1.6), encoded by WP_070109690.1.
- 5'-Deoxyadenosine + H2O -> 5'-deoxyribose + Adenine in the cytosol. 5'-deoxyadenosine nuclosidase, no gene assigned.
- D-Ribulose 5-phosphate -> 3,4-dihydroxy-2-butanone 4-phosphate + Formate + H+ in the cytosol. 3,4-Dihydroxy-2-butanone-4-phosphate synthase (EC 4.1.99.12), encoded by WP_070109992.1 or WP_070109999.1.
- 4-(1-D-Ribitylamino)-5-aminouracil + 3,4-dihydroxy-2-butanone 4-phosphate -> 6,7-Dimethyl-8-(1-D-ribityl)lumazine + 2 H2O + Phosphate in the cytosol. Riboflavin synthase (EC 2.5.1.78), encoded by WP_070110000.1.
- 2 6,7-Dimethyl-8-(1-D-ribityl)lumazine -> 4-(1-D-Ribitylamino)-5-aminouracil + Riboflavin in the cytosol. Riboflavin synthase (EC 2.5.1.9), encoded by WP_070109998.1.
- ATP + Riboflavin -> ADP + FMN + H+ in the cytosol. Riboflavin kinase (EC 2.7.1.26), encoded by WP_070109065.1.
- ATP + FMN + H+ -> Flavin adenine dinucleotide oxidized + Diphosphate in the cytosol. FMN adenylyltransferase (EC 2.7.7.2), encoded by WP_070109065.1.
- GTP + H2O -> 2-Amino-4-hydroxy-6-(erythro-1,2,3-trihydroxypropyl)dihydropteridine triphosphate + Formate + H+ in the cytosol. GTP cyclohydrolase I (EC 3.5.4.16), encoded by WP_070110373.1 or WP_070110456.1.
- 2-Amino-4-hydroxy-6-(erythro-1,2,3-trihydroxypropyl)dihydropteridine triphosphate + H2O -> Dihydroneopterin monophosphate + H+ + Diphosphate in the cytosol. Dihydroneopterin triphosphate pyrophosphatase (EC 3.6.1.67), encoded by WP_070110393.1.
- Dihydroneopterin monophosphate + H2O -> Dihydroneopterin + Phosphate in the cytosol. Dihydroneopterin monophosphate dephosphorylase (EC 3.6.1.-), encoded by WP_070110393.1.
- Dihydroneopterin <-> 6-hydroxymethyl dihydropterin + Glycolaldehyde in the cytosol. Dihydroneopterin aldolase reversible (EC 4.1.2.25), encoded by WP_084027597.1.
- 6-hydroxymethyl dihydropterin + ATP -> 6-hydroxymethyl-dihydropterin pyrophosphate + AMP + H+ in the cytosol. 6-hydroxymethyl-dihydropterin pyrophosphokinase (EC 2.7.6.3), no gene assigned.
- GTP + 3 H2O -> 2,5-Diamino-6-(ribosylamino)-4-(3H)-pyrimidinone 5'-phosphate + Formate + 2 H+ + Diphosphate in the cytosol. GTP cyclohydrolase II (25drapp) (EC 3.5.4.25), encoded by WP_070109999.1.
- 2,5-Diamino-6-(ribosylamino)-4-(3H)-pyrimidinone 5'-phosphate + H+ + H2O -> 5-Amino-6-(5'-phosphoribosylamino)uracil + Ammonium in the cytosol. Diaminohydroxyphosphoribosylaminopryrimidine deaminase (25drapp) (EC 3.5.4.26), no gene assigned.
- 5-Amino-6-(5'-phosphoribosylamino)uracil + H+ + Nicotinamide adenine dinucleotide phosphate - reduced -> 5-Amino-6-(5'-phosphoribitylamino)uracil + Nicotinamide adenine dinucleotide phosphate in the cytosol. 5-amino-6-(5-phosphoribosylamino)uracil reductase (EC 1.1.1.193), encoded by WP_070110044.1.
- 5-Amino-6-(5'-phosphoribitylamino)uracil + H2O -> 4-(1-D-Ribitylamino)-5-aminouracil + Phosphate in the cytosol. Pyrimidine phosphatase (EC 3.1.3.-), no gene assigned.
- ATP + GTP -> AMP + Guanosine 3'-diphosphate 5'-triphosphate + H+ in the cytosol. GTP diphosphokinase (EC 2.7.6.5), encoded by WP_070110829.1 or WP_070110924.1.
- Guanosine 3'-diphosphate 5'-triphosphate + H2O -> GTP + Diphosphate in the cytosol. Guanosine 3'-diphosphate 5'-triphosphate 3'-diphosphatase (EC 3.1.7.2), no gene assigned.
- 4-Amino-5-hydroxymethyl-2-methylpyrimidine + ATP -> 4-Amino-2-methyl-5-phosphomethylpyrimidine + ADP + H+ in the cytosol. Hydroxymethylpyrimidine kinase (ATP) (EC 2.7.1.49), encoded by WP_070109727.1.
- 3-Methyl-2-oxobutanoate + H2O + 5,10-Methylenetetrahydrofolate -> 2-Dehydropantoate + 5,6,7,8-Tetrahydrofolate in the cytosol. 3-methyl-2-oxobutanoate hydroxymethyltransferase (EC 2.1.2.11), encoded by WP_070109693.1.
- 2-Dehydropantoate + H+ + Nicotinamide adenine dinucleotide phosphate - reduced -> Nicotinamide adenine dinucleotide phosphate + (R)-Pantoate in the cytosol. 2-dehydropantoate 2-reductase (EC 1.1.1.169), encoded by WP_070110591.1.
- H2O + Nicotinamide adenine dinucleotide -> AMP + 2 H+ + NMN in the cytosol. NAD diphosphatase (EC 3.6.1.9), encoded by WP_070110102.1 or WP_070110947.1.
- ATP + Nicotinamide adenine dinucleotide -> ADP + H+ + Nicotinamide adenine dinucleotide phosphate in the cytosol. NAD kinase (EC 2.7.1.23), encoded by WP_070109181.1.
- ATP + Deamino-NAD+ + Ammonium -> AMP + H+ + Nicotinamide adenine dinucleotide + Diphosphate in the cytosol. NAD synthase (nh3) (EC 6.3.1.5), encoded by WP_070110660.1.
- H2O + Nicotinamide -> Nicotinate + Ammonium in the cytosol. Nicotinamidase (EC 3.5.1.19), encoded by WP_070110402.1.
- O-Succinylbenzoyl-CoA -> Coenzyme A + 1,4-Dihydroxy-2-naphthoate in the cytosol. Naphthoate synthase (EC 4.1.3.36), no gene assigned.
- ATP + H+ + Octanoate (n-C8:0) -> AMP + Octanoate (protein bound) + Diphosphate in the cytosol. Octanoate non-lipoylated apo domain ligase, encoded by WP_070110438.1.
- [4Fe-4S] iron-sulfur cluster + 2 S-Adenosyl-L-methionine + H+ + Nicotinamide adenine dinucleotide + Octanoate (protein bound) -> [2Fe-2S] iron-sulfur cluster + 2 5'-Deoxyadenosine + 2 Fe2+ + Lipoate (protein bound) + 2 L-Methionine + Nicotinamide adenine dinucleotide - reduced in the cytosol. Lipoate synthase, no gene assigned.
- [2Fe-2S] iron-sulfur cluster + S-Adenosyl-L-methionine + Dethiobiotin -> [2Fe-1S] desulfurated iron-sulfur cluster + Biotin + 5'-Deoxyadenosine + H+ + L-Methionine in the cytosol. Biotin synthase, encoded by WP_070109690.1.
- [2Fe-1S] desulfurated iron-sulfur cluster + IscS with bound sulfur + IscU scaffold protein -> 4 H+ + IscS sulfur acceptor protein + IscU with bound [2Fe-2S] cluster in the cytosol. ISC [2Fe-2S] regeneration, encoded by WP_070110680.1 and WP_070110681.1.
- L-Cysteine + IscS sulfur acceptor protein -> L-Alanine + IscS with bound sulfur in the cytosol. ISC Cysteine desulfuration, encoded by WP_070110680.1.
- Flavin adenine dinucleotide reduced + 2 Fe2+ + 2 IscS with bound sulfur + IscU with bound [2Fe-2S] cluster -> Flavin adenine dinucleotide oxidized + 6 H+ + 2 IscS sulfur acceptor protein + IscU with two bound [2Fe-2S] clusters in the cytosol. ISC [2Fe-2S] Synthesis II, encoded by WP_070110680.1 and WP_070110681.1.
- Flavin adenine dinucleotide reduced + 2 H+ + IscU with two bound [2Fe-2S] clusters -> Flavin adenine dinucleotide oxidized + IscU with bound [4Fe-4S] cluster in the cytosol. ISC [4Fe-4S] Reduction, encoded by WP_070110681.1 or (WP_070110680.1 and WP_070110681.1).
- 4 H+ + IscU with bound [4Fe-4S] cluster -> [4Fe-4S] iron-sulfur cluster + IscU scaffold protein in the cytosol. ISC [4Fe-4S] Transfer, encoded by WP_070110680.1 and WP_070110681.1.
- 4 H+ + IscU with bound [2Fe-2S] cluster -> [2Fe-2S] iron-sulfur cluster + IscU scaffold protein in the cytosol. ISC [2Fe-2S] Transfer, encoded by WP_070110680.1 and WP_070110681.1.
- ATP + N Ribosylnicotinamide C11H15N2O5 -> ADP + H+ + NMN in the cytosol. Ribosylnicotinamide kinase (EC 2.7.1.22), encoded by WP_070111316.1.
- 4-Hydroxy-L-threonine + ATP -> ADP + H+ + O-Phospho-4-hydroxy-L-threonine in the cytosol. 4-Hydroxy-L-threonine kinase (EC 2.7.1), no gene assigned.
- H2O + O-Phospho-4-hydroxy-L-threonine -> 4-Hydroxy-L-threonine + Phosphate in the cytosol. 4-Hydroxy-L-threonine synthase (EC 4.2.3.1), encoded by WP_070109408.1.
- H2O + Pyridoxine 5'-phosphate -> Phosphate + Pyridoxine in the cytosol. Pyridoxine 5-phosphate phosphatase (EC 3.1.3.74), encoded by WP_070110860.1.
- ATP + Pyridoxine -> ADP + H+ + Pyridoxine 5'-phosphate in the cytosol. Pyridoxine kinase (EC 2.7.1.35), no gene assigned.
- ATP + Pyridoxal -> ADP + H+ + Pyridoxal 5'-phosphate in the cytosol. Pyridoxal kinase (EC 2.7.1.35), no gene assigned.
- H2O + Pyridoxal 5'-phosphate -> Phosphate + Pyridoxal in the cytosol. Pyridoxal 5-phosphate phosphatase (EC 3.1.3.74), encoded by WP_070110860.1.

Genes: WP_070109408.1, WP_070110694.1, WP_070111169.1, WP_070110044.1, WP_070109695.1, WP_070110461.1, WP_070109690.1, WP_070110189.1, WP_070109992.1, WP_070109999.1, WP_070110256.1, WP_084027597.1, WP_070110458.1, WP_070109177.1, WP_070109098.1, WP_070110393.1, WP_070109397.1, WP_070110591.1, WP_070109054.1, WP_070109179.1, WP_070109065.1, WP_070110373.1, WP_070110456.1, WP_070110829.1, WP_070110924.1, WP_070109727.1, WP_070110680.1, WP_070110681.1, WP_070109056.1, WP_070110642.1, WP_070109669.1, WP_070109693.1, WP_070110102.1, WP_070110947.1, WP_070109181.1, WP_070110660.1, WP_070110402.1, WP_070111359.1, WP_070110438.1, WP_070109694.1, WP_070110860.1, WP_070109846.1, WP_070109003.1, WP_070109021.1, WP_084027632.1, WP_070110000.1, WP_070109998.1, WP_070111316.1, WP_070110355.1, WP_070110356.1, WP_070110424.1, WP_070111111.1, WP_070109729.1, WP_070110462.1, WP_070109052.1, WP_070111358.1